Menaquinone biosynthesis in Bifidobacterium bohemicum DSM 22767

Class: Quinol/quinone metabolism. Proteins placed by automatic annotation (unreviewed entries).

Sub-pathway: menaquinol from 1,4-dihydroxy-2-naphthoate
Step 1 of 2: 1,4-dihydroxy-2-naphthoate polyprenyltransferase (EC 2.5.1.74). Genes: menA (BBOH_0503, A0A086ZGQ2)
  an all-trans-polyprenyl diphosphate + 1,4-dihydroxy-2-naphthoate + H(+) = a 2-demethylmenaquinol + CO2 + diphosphate [RHEA:26478]

Not placed at a step:
Member: o-succinylbenzoate--CoA ligase (EC 6.2.1.26). Genes: menE (BBOH_0755, A0A086ZHE8)
  2-succinylbenzoate + ATP + CoA = 2-succinylbenzoyl-CoA + AMP + diphosphate [RHEA:17009]
Member: 1,4-dihydroxy-2-naphthoyl-CoA synthase (EC 4.1.3.36). Genes: menB (BBOH_0756, A0A086ZHE9)
  2-succinylbenzoyl-CoA + H(+) = 1,4-dihydroxy-2-naphthoyl-CoA + H2O [RHEA:26562]
